AMP biosynthesis via salvage pathway in Azospirillum lipoferum 4B

Class: Purine metabolism. Proteins placed by automatic annotation (unreviewed entries).

Sub-pathway: AMP from ADP
Step 1 of 1: adenylate kinase (EC 2.7.4.3). Genes: adk (AZOLI_0482, G7Z375)
  AMP + ATP = 2 ADP [RHEA:12973]

Sub-pathway: AMP from adenine
Step 1 of 1: adenine phosphoribosyltransferase (EC 2.4.2.7). Genes: apt (AZOLI_p50265, G7ZIA6)
  AMP + diphosphate = 5-phospho-alpha-D-ribose 1-diphosphate + adenine [RHEA:16609]
